MapMan bin: External stimuli response > virus > virus infection
Species: Lotus japonicus
Database: MapMan bin assignment (PLAZA 5.0)
Identifier: 26.11.3
Parent bin: External stimuli response > virus
Child terms with annotated genes: External stimuli response > virus > virus infection > susceptibility factor (EXA1) (2); External stimuli response > virus > virus infection > resistance factor (BTR1) (1)

External stimuli response > virus > virus infection > susceptibility factor (EXA1) (2):
- Lj1g0007825
- Lj5g0026255

External stimuli response > virus > virus infection > resistance factor (BTR1) (1):
Lj5g0011720
